# Pseudomonas syringae pv. atrofaciens ARGTr 9-1

Carbohydrate-active enzymes of this genome, by CAZy family (locus or protein name [GenBank protein]).
Taxonomy ID: 192087
Lineage: cellular organisms; Bacteria; Pseudomonadati; Pseudomonadota; Gammaproteobacteria; Pseudomonadales; Pseudomonadaceae; Pseudomonas; Pseudomonas syringae group; Pseudomonas syringae group genomosp. 1; Pseudomonas syringae
Glycoside Hydrolases (GH) in 39 proteins; GlycosylTransferases (GT) in 43 proteins; Polysaccharide Lyases (PL) in 5 proteins; Carbohydrate Esterases (CE) in 2 proteins; Auxiliary Activitys (AA) in 1 proteins; Carbohydrate-Binding Modules (CBM) in 8 proteins

GH1
  WDV92_13310 [WXF85419.1]
GH3
  WDV92_08620 [WXF89607.1]
  WDV92_15525 [WXF85766.1]
  WDV92_16230 (NagZ) [WXF85876.1]
  WDV92_14915 [WXF85665.1]
  WDV92_19960 (BglX) [WXF86469.1]
GH5
  WDV92_22990 [WXF86945.1]
GH10
  WDV92_22505 [WXF86869.1]
GH13
  WDV92_12385 (TreS) [WXF89449.1]
  WDV92_13495 (TreS) [WXF85447.1]
  WDV92_14710 [WXF85634.1]
  WDV92_12380 [WXF89448.1]
GH15
  WDV92_11370 [WXF89290.1]
  WDV92_14665 [WXF85625.1]
GH18+CBM12
  WDV92_23890 [WXF87095.1]
GH19
  WDV92_13640 [WXF85463.1]
  WDV92_22900 [WXF86929.1]
  WDV92_10805 [WXF89207.1]
GH23
  WDV92_16295 [WXF85889.1]
  WDV92_09920 [WXF89062.1]
GH23+CBM50+CBM50+CBM50
  WDV92_08515 [WXF88847.1]
GH24
  WDV92_24735 [WXF87235.1]
GH33
  WDV92_17440 [WXF86078.1]
GH39
  WDV92_16350 [WXF85899.1]
GH68
  WDV92_03860 [WXF88113.1]
  WDV92_10130 [WXF89097.1]
GH73
  WDV92_17255 (FlgJ) [WXF86044.1]
GH77
  WDV92_14705 (MalQ) [WXF85633.1]
GH102
  WDV92_04555 [WXF88224.1]
GH103
  WDV92_21800 (MltB) [WXF86758.1]
  WDV92_21770 [WXF86753.1]
GH128
  WDV92_14900 [WXF85663.1]
GH186
  WDV92_25725 [WXF87386.1]
  WDV92_01445 [WXF87731.1]
GHnc
  WDV92_04020 [WXF88136.1]
  WDV92_07930 (MltG) [WXF88754.1]
GT2
  WDV92_04805 [WXF88263.1]
  WDV92_04775 [WXF89570.1]
  WDV92_01450 (MdoH) [WXF87732.1]
  WDV92_25830 [WXF87404.1]
  WDV92_13260 (ArnC) [WXF85411.1]
  WDV92_17235 [WXF86041.1]
  WDV92_01735 [WXF87781.1]
  WDV92_10305 [WXF89128.1]
  WDV92_05870 [WXF88431.1]
  WDV92_14740 [WXF85638.1]
  WDV92_05480 (Alg8) [WXF89579.1]
  WDV92_15945 [WXF85828.1]
  WDV92_15925 [WXF85826.1]
GT4
  WDV92_05200 (fragment) [WXF89574.1]
  WDV92_16360 [WXF85901.1]
  WDV92_02215 [WXF87858.1]
  WDV92_04665 [WXF88240.1]
  WDV92_13320 [WXF85421.1]
  WDV92_16355 [WXF85900.1]
  WDV92_04735 [WXF88252.1]
  WDV92_15950 [WXF85829.1]
  WDV92_04675 (fragment) [WXF88242.1]
  WDV92_16345 [WXF85898.1]
  WDV92_15960 [WXF85830.1]
  WDV92_02250 [WXF87864.1]
  WDV92_05205 (fragment) [WXF89575.1]
GT4+GT4
  WDV92_04765 [WXF88258.1]
GT5
  WDV92_14695 (GlgA) [WXF85631.1]
GT9
  WDV92_02210 (WaaC) [WXF87857.1]
  WDV92_02205 (WaaF) [WXF87856.1]
GT28
  WDV92_20500 (MurG) [WXF86557.1]
GT30
  WDV92_02315 (WaaA) [WXF87877.1]
GT35
  WDV92_01430 [WXF87728.1]
GT51
  WDV92_04340 (MrcB) [WXF88193.1]
  WDV92_23725 (MtgA) [WXF87065.1]
  WDV92_01570 [WXF87751.1]
GT73
  WDV92_12415 [WXF89454.1]
GT83
  WDV92_13275 (ArnT) [WXF85414.1]
GT119
  WDV92_20505 (FtsW) [WXF89710.1]
GTnc
  WDV92_17370 [WXF86065.1]
  WDV92_02265 [WXF87867.1]
  WDV92_05305 [WXF88345.1]
  WDV92_12150 [WXF89411.1]
PL1
  WDV92_19925 [WXF86465.1]
PL3
  WDV92_06075 [WXF88462.1]
PL5
  WDV92_05450 [WXF88369.1]
PL7
  WDV92_16760 [WXF85966.1]
PL9
  WDV92_04415 [WXF88202.1]
CE4
  WDV92_08775 (PuuE) [WXF88886.1]
CE11
  WDV92_20470 (LpxC) [WXF86551.1]
AA10
  WDV92_14090 [WXF85543.1]
CBM48+GH13
  WDV92_14720 (GlgX) [WXF85635.1]
  WDV92_12390 (GlgB) [WXF89450.1]
  WDV92_14700 (TreZ) [WXF85632.1]
CBM50
  WDV92_24975 (LysM) [WXF87277.1]
  WDV92_07080 [WXF88628.1]
  WDV92_26065 [WXF87442.1]